Pyridoxine 5'-phosphate biosynthesis in Aureliella helgolandensis

Class: Cofactor biosynthesis. Proteins placed by automatic annotation (unreviewed entries).

Sub-pathway: pyridoxine 5'-phosphate from D-erythrose 4-phosphate
Step 3 of 5: phosphoserine transaminase (EC 2.6.1.52). Genes: serC (Q31a_58560, A0A518GFZ2)
  O-phospho-L-serine + 2-oxoglutarate = 3-phosphooxypyruvate + L-glutamate [RHEA:14329]
  4-(phosphooxy)-L-threonine + 2-oxoglutarate = (R)-3-hydroxy-2-oxo-4-phosphooxybutanoate + L-glutamate [RHEA:16573]
Step 5 of 5: pyridoxine 5'-phosphate synthase (EC 2.6.99.2). Genes: pdxJ (Q31a_54010, A0A518GEN4)
  3-amino-2-oxopropyl phosphate + 1-deoxy-D-xylulose 5-phosphate = pyridoxine 5'-phosphate + phosphate + 2 H2O + H(+) [RHEA:15265]
